Organism: Chenopodium quinoa
Source: MapMan bin assignment (MapMan store resource 546)

Subgroup 1 (3):
aur62034820-ra, aur62029556-ra, aur62003410-ra

E2 (11):
aur62003336-ra aur62004448-ra aur62010798-ra aur62013036-ra aur62019797-ra aur62021050-ra aur62023502-ra aur62029502-ra aur62031483-ra aur62033143-ra aur62039425-ra

MapMan bin: Protein homeostasis > ubiquitin-proteasome system > ubiquitin-fold protein conjugation > MUB conjugation
Identifier: 19.2.2.5
Parent bin: Protein homeostasis > ubiquitin-proteasome system > ubiquitin-fold protein conjugation
Child terms with annotated genes: Protein homeostasis > ubiquitin-proteasome system > ubiquitin-fold protein conjugation > MUB conjugation > ubiquitin-fold protein (MUB) (3); Protein homeostasis > ubiquitin-proteasome system > ubiquitin-fold protein conjugation > MUB conjugation > conjugation E2 protein (11)
